Clusters of the STRING functional association network
Organism: Ornithorhynchus anatinus

Xylulokinase activity, and Gluconolactonase activity: GFOD2, F6VII9_ORNAN, F6VIE4_ORNAN, TKFC, F6QEQ1_ORNAN, F6PH32_ORNAN, F7EL38_ORNAN, XYLB, K7E866_ORNAN, K7EGS7_ORNAN
Xylulokinase activity, and Fructose biosynthesis: TKFC, F6QEQ1_ORNAN, F6PH32_ORNAN, F7EL38_ORNAN, XYLB
Ribosomal protein S10 domain, and Organellar large ribosomal subunit: MRPL51, MRPL50, MRPL35, MRPL48, MRPL45
Sterol biosynthetic process, and Steroid hydroxylase activity: DHCR24, F6YJ27_ORNAN, AS3MT, CH25H, F6SJU0_ORNAN, F7BK09_ORNAN, CYP2A.A, CYP7A1, CYP7B1, ERG28, FAXDC2, SC5D, DIP2C, F6VCI8_ORNAN, CYP39A1, NSDHL, F6WKC5_ORNAN, HSD3B7, CYP2W1, DHCR7, SDR42E1, EBP, CYP1D1, CYP51A1, RGS22, LSS, SQLE, MSMO1, F7EQC0_ORNAN, CYP26C1, LBR, K7E7A4_ORNAN, NSDHL-2, K7EF34_ORNAN
Sterol biosynthetic process, and Cytochrome P450, cholesterol 7-alpha-monooxygenase-type: DHCR24, AS3MT, CH25H, F6SJU0_ORNAN, CYP2A.A, CYP7A1, CYP7B1, ERG28, FAXDC2, SC5D, F6VCI8_ORNAN, CYP39A1, NSDHL, HSD3B7, DHCR7, SDR42E1, EBP, CYP1D1, CYP51A1, RGS22, LSS, SQLE, MSMO1, F7EQC0_ORNAN, LBR, NSDHL-2, K7EF34_ORNAN
Steroid biosynthesis, and Primary bile acid biosynthesis: DHCR24, CH25H, CYP7A1, CYP7B1, ERG28, FAXDC2, SC5D, F6VCI8_ORNAN, CYP39A1, NSDHL, HSD3B7, DHCR7, SDR42E1, EBP, CYP51A1, RGS22, LSS, SQLE, MSMO1, LBR, NSDHL-2, K7EF34_ORNAN
Steroid biosynthesis, and Primary bile acid biosynthesis: DHCR24, CH25H, CYP7A1, CYP7B1, ERG28, FAXDC2, SC5D, NSDHL, HSD3B7, DHCR7, CYP51A1, LSS, SQLE, MSMO1, LBR, NSDHL-2, K7EF34_ORNAN
Cholesterol biosynthesis, and Fatty acid hydroxylase: DHCR24, CH25H, CYP7A1, FAXDC2, SC5D, NSDHL, DHCR7, CYP51A1, LSS, SQLE, K7EF34_ORNAN
Lanosterol synthase activity, and Squalene epoxidase: NSDHL, CYP51A1, LSS, SQLE, K7EF34_ORNAN
Cholesterol biosynthesis via desmosterol, and C-4 methylsterol oxidase activity: DHCR24, CH25H, CYP7A1, SC5D, DHCR7
Mixed, incl. Miscellaneous substrates, and Fatty acid omega-oxidation: F7BK09_ORNAN, DIP2C, F6WKC5_ORNAN, CYP2W1, CYP26C1
Mixed, incl. Isoprenoid biosynthetic process, and TRAF-like zinc-finger: PDSS2, GGPS1, RUSC2, PYROXD2, FBXO40, F6S3Z1_ORNAN, HMGCS1, PDSS1, F6XQX6_ORNAN, DHDDS, F6W1K9_ORNAN, UBIAD1, F7BGB1_ORNAN, F6SGM5_ORNAN, MVD, FBXO30, NUS1, F7FZ53_ORNAN, HMGCR, HMGCS2, COQ2, F6S111_ORNAN, K7E6H3_ORNAN, PYROXD2-2, WDR97, K7EBU5_ORNAN, K7EFT5_ORNAN
Isoprenoid biosynthetic process, and TRAF-like zinc-finger: PDSS2, GGPS1, RUSC2, FBXO40, F6S3Z1_ORNAN, HMGCS1, PDSS1, F6XQX6_ORNAN, DHDDS, UBIAD1, F7BGB1_ORNAN, F6SGM5_ORNAN, MVD, FBXO30, NUS1, HMGCR, HMGCS2, COQ2, F6S111_ORNAN, K7EFT5_ORNAN
Terpenoid backbone biosynthesis, and UbiA prenyltransferase family: PDSS2, GGPS1, F6S3Z1_ORNAN, PDSS1, F6XQX6_ORNAN, DHDDS, UBIAD1, MVD, FBXO30, NUS1, COQ2
Polyprenol biosynthetic process, and Trans-octaprenyltranstransferase activity: PDSS2, PDSS1, DHDDS, NUS1, COQ2
hydroxymethylglutaryl-CoA synthase activity, and Mevalonate kinase activity: HMGCS1, F6SGM5_ORNAN, HMGCR, HMGCS2, F6S111_ORNAN
Mixed, incl. All-trans-retinol 13,14-reductase activity, and NAD(P)-binding Rossmann-like domain: PYROXD2, F6W1K9_ORNAN, F7FZ53_ORNAN, K7E6H3_ORNAN, PYROXD2-2, WDR97, K7EBU5_ORNAN
Mixed, incl. Pregnenolone biosynthesis, and Vitamin D metabolic process: F7GC76_ORNAN, F6Z0F0_ORNAN, F7DI44_ORNAN, FDX1, CYP2R1, F6W8Y9_ORNAN, F6YU95_ORNAN, AASDH, HHAT, F7FX85_ORNAN, F6Z4P9_ORNAN, F7AMY2_ORNAN, F6SBH3_ORNAN, FDXR, FADS6, STAR, STARD3NL, STARD4, F7CEG3_ORNAN, F7BR75_ORNAN, CCDC13, F6ZK30_ORNAN, K7E819_ORNAN, K7ECH0_ORNAN
Pregnenolone biosynthesis: FDX1, F6YU95_ORNAN, F7FX85_ORNAN, F6Z4P9_ORNAN, F7AMY2_ORNAN, FDXR, FADS6, STAR, STARD3NL, STARD4
Electron transport from NADPH to Ferredoxin: FDX1, F7FX85_ORNAN, F6Z4P9_ORNAN, FDXR, FADS6
Mixed, incl. Phytanoyl-CoA dioxygenase-like, and Epoxygenase P450 pathway: F7GC76_ORNAN, F6Z0F0_ORNAN, F7DI44_ORNAN, F6W8Y9_ORNAN, AASDH, HHAT, F7BR75_ORNAN, CCDC13, F6ZK30_ORNAN, K7E819_ORNAN
Mixed, incl. Pyrrolo-quinoline quinone beta-propeller repeat, and N-terminal protein lipidation: F6W8Y9_ORNAN, AASDH, HHAT, CCDC13, F6ZK30_ORNAN
Steroid hormone biosynthesis, and Cytochrome P450, E-class, group I, CYP2A-like: LOC100082250, F7AFG1_ORNAN, CYP1A1, SRD5A2, STS, CYP1B1, F6XVI2_ORNAN, F6XIU2_ORNAN, HSD11B2, CBR1, F6ST99_ORNAN, CYP19A1, HSD17B2, LOC100080918, DHRS11, F6S323_ORNAN, F6S311_ORNAN, UGT1A1, CYP2A.B, F7DLX7_ORNAN, HSD11B1, AKR1D1, LOC100085065, F7C012_ORNAN, F6PMG7_ORNAN, F6PH14_ORNAN, LIPA, K7E8Y0_ORNAN, K7E974_ORNAN, LOC100081825, IDO1
Steroid hormone biosynthesis: LOC100082250, F7AFG1_ORNAN, CYP1A1, SRD5A2, CYP1B1, F6XVI2_ORNAN, F6XIU2_ORNAN, HSD11B2, CBR1, F6ST99_ORNAN, CYP19A1, HSD17B2, LOC100080918, DHRS11, F7DLX7_ORNAN, HSD11B1, AKR1D1, LOC100085065, F7C012_ORNAN, F6PMG7_ORNAN, F6PH14_ORNAN, K7E8Y0_ORNAN, K7E974_ORNAN, LOC100081825, IDO1
Steroid hormone biosynthesis, and Vitamin K metabolic process: LOC100082250, F7AFG1_ORNAN, F6XVI2_ORNAN, CBR1, F6ST99_ORNAN, LOC100080918, F7DLX7_ORNAN, LOC100085065, F7C012_ORNAN, F6PMG7_ORNAN, F6PH14_ORNAN, LOC100081825
Linoleic acid metabolism: LOC100082250, F7AFG1_ORNAN, F6XVI2_ORNAN, F6ST99_ORNAN, F7DLX7_ORNAN, F6PH14_ORNAN
Ketosteroid monooxygenase activity, and Vitamin K metabolic process: CBR1, LOC100080918, LOC100085065, F7C012_ORNAN, F6PMG7_ORNAN
Steroid hormone biosynthesis: SRD5A2, F6XIU2_ORNAN, HSD11B2, CYP19A1, HSD17B2, DHRS11, HSD11B1, AKR1D1, K7E8Y0_ORNAN, K7E974_ORNAN
Steroid hormone biosynthesis: SRD5A2, F6XIU2_ORNAN, CYP19A1, AKR1D1, K7E974_ORNAN
Fatty acid elongation, and Triglyceride catabolism: ELOVL4, HACD1, TECRL, SCD, FABP2, FABP5, TECR, ACLY, ELOVL6, HACD4, FADS1, F7FYG9_ORNAN, LOC100080249, HSD17B12, FABP1, HSDL1, ELOVL5, FABP3, HACD2, F6YCY4_ORNAN, F6ZGR4_ORNAN, ELOVL2, ELOVL3
Fatty acid elongation, and Fatty acid elongase complex: ELOVL4, HACD1, TECRL, SCD, TECR, ELOVL6, HACD4, FADS1, LOC100080249, HSD17B12, HSDL1, ELOVL5, HACD2, F6YCY4_ORNAN, F6ZGR4_ORNAN, ELOVL2
Biosynthesis of unsaturated fatty acids: HACD1, SCD, TECR, ELOVL6, HACD4, FADS1, LOC100080249, HSD17B12, ELOVL5, HACD2, ELOVL2
Very-long-chain enoyl-CoA reductase activity, and 3-hydroxy-behenoyl-CoA dehydratase activity: HACD1, TECR, HACD4, LOC100080249, HSD17B12
Triglyceride catabolism, and Citrate synthase: FABP2, FABP5, ACLY, FABP1, FABP3, ELOVL3
Purine metabolism: LOC100092015, PDE4B, NME7, F6QFG1_ORNAN, AK9, F6QF20_ORNAN, NT5M, RRM2B, APRT, PDE7A-2, CTPS2, PDE5A, NT5C3A, PDE10A, CTPS1, AMPD1, RRM2, AK2, AMPD3, NUDT2, GMPR, CANT1, PDE11A, AK4, F7EIH6_ORNAN, PDE7B, ENTPD3, GUCY1A2, HPRT1, NME1, NME2, PDE4D, NT5C1A, AK7, GMPS, ENTPD4, F6W653_ORNAN, GUCY1A1, ENTPD6, TPK1, PDE8A, GUCY1B1, AK5, ENTPD1, PDE4A, AMPD2, RRM1, ADK, K7EER0_ORNAN, AK8, AK1, ENPP3, NTPCR
Purine metabolism: LOC100092015, PDE4B, NME7, F6QFG1_ORNAN, AK9, F6QF20_ORNAN, NT5M, RRM2B, APRT, PDE7A-2, CTPS2, PDE5A, NT5C3A, PDE10A, CTPS1, AMPD1, RRM2, AK2, AMPD3, NUDT2, GMPR, CANT1, AK4, F7EIH6_ORNAN, PDE7B, ENTPD3, HPRT1, NME1, NME2, PDE4D, NT5C1A, AK7, GMPS, ENTPD4, ENTPD6, TPK1, PDE8A, AK5, ENTPD1, PDE4A, AMPD2, RRM1, ADK, K7EER0_ORNAN, AK8, AK1, ENPP3, NTPCR
Purine metabolism: PDE4B, NT5M, APRT, PDE7A-2, PDE5A, NT5C3A, PDE10A, AMPD1, AMPD3, GMPR, CANT1, F7EIH6_ORNAN, PDE7B, ENTPD3, HPRT1, PDE4D, NT5C1A, GMPS, ENTPD4, ENTPD6, PDE8A, PDE4A, AMPD2, K7EER0_ORNAN, ENPP3
IMP salvage, and Pyrimidine metabolism: NT5M, APRT, PDE5A, NT5C3A, AMPD1, AMPD3, GMPR, CANT1, F7EIH6_ORNAN, ENTPD3, HPRT1, NT5C1A, GMPS, ENTPD4, ENTPD6, AMPD2, K7EER0_ORNAN, ENPP3
AMP deaminase activity, and Uridine-diphosphatase activity: NT5M, NT5C3A, AMPD1, AMPD3, CANT1, ENTPD3, NT5C1A, ENTPD4, ENTPD6, AMPD2, K7EER0_ORNAN
AMP deaminase activity, and Nucleotide metabolism: NT5M, NT5C3A, AMPD1, AMPD3, AMPD2
